Carbohydrate metabolism > starch metabolism > degradation > sugar translocation > glucose transporter (GlcT)
Cardamine hirsuta, MapMan bin assignment (PLAZA 5.0)

Identifier: 3.2.3.4.2
Parent bin: Carbohydrate metabolism > starch metabolism > degradation > sugar translocation

Genes assigned to this bin (1):
- CARHR197150
